A KEGG organism pathway
Organism: Phocoena sinus (vaquita) (Eukaryotes > Animals > Mammals > Artiodactyla)
Genes are placed on KEGG's reference pathway by orthology. The organism may not use every step.

## Genes
POLD1 (116743746): DNA polymerase delta catalytic subunit [K02327; EC 2.7.7.7]
POLD2 (116759314): DNA polymerase delta subunit 2 [K02328]
SSBP1 (116759411): single-strand DNA-binding protein [K03111]
POLD3 (116758001): DNA polymerase delta subunit 3 [K03504]
POLD4 (116757787): DNA polymerase delta subunit 4 [K03505]
116754381: LOW QUALITY PROTEIN: proliferating cell nuclear antigen-like [K04802]
116756894: LOW QUALITY PROTEIN: proliferating cell nuclear antigen-like [K04802]
RPA1 (116745760): LOW QUALITY PROTEIN: replication protein A 70 kDa DNA-binding subunit [K07466]
MLH1 (116761817): DNA mismatch repair protein Mlh1 isoform X1 [K08734]
MSH2 (116764668): DNA mismatch repair protein Msh2 [K08735]
MSH3 (116752046): DNA mismatch repair protein Msh3 isoform X1 [K08736]
MSH6 (116764629): DNA mismatch repair protein Msh6 isoform X1 [K08737]
MLH3 (116748720): DNA mismatch repair protein MLH3 [K08739]
116740733: replication factor A2 [K10739]
RPA2 (116741880): replication factor A2 [K10739]
RPA3 (116759187): replication factor A3 [K10740]
RPA4 (116747434): replication factor A4 [K10741]
EXO1 (116743449): exonuclease 1 [K10746; EC 3.1.-.-]
LIG1 (116744275): DNA ligase 1 isoform X1 [K10747; EC 6.5.1.1, 6.5.1.6, 6.5.1.7]
RFC1 (116754475): replication factor C subunit 1 [K10754]
RFC2 (116739575): replication factor C subunit 2 [K10755]
RFC4 (116752941): replication factor C subunit 4 [K10755]
RFC3 (116743339): LOW QUALITY PROTEIN: replication factor C subunit 3 [K10756]
RFC5 (116765153): replication factor C subunit 5 [K10756]
PMS2 (116739551): DNA mismatch repair protein PMS2 [K10858]

Name of this pathway: Mismatch repair - Phocoena sinus (vaquita)
KEGG pathway psiu03430
Class: Genetic Information Processing > Replication and repair

DNA mismatch repair (MMR) is a highly conserved biological pathway that plays a key role in maintaining genomic stability. MMR corrects DNA mismatches generated during DNA replication, thereby preventing mutations from becoming permanent in dividing cells. MMR also suppresses homologous recombination and was recently shown to play a role in DNA damage signaling. Defects in MMR are associated with genome-wide instability, predisposition to certain types of cancer including HNPCC, resistance to certain chemotherapeutic agents, and abnormalities in meiosis and sterility in mammalian systems. The Escherichia coli MMR pathway has been extensively studied and is well characterized. In E. coli, the mismatch-activated MutS-MutL-ATP complex licenses MutH to incise the nearest unmethylated GATC sequence. UvrD and an exonuclease generate a gap. This gap is filled by pol III and DNA ligase. The GATC sites are then methylated by Dam. Several human MMR proteins have been identified based on their homology to E. coli MMR proteins. These include human homologs of MutS and MutL. Although E. coli MutS and MutL proteins are homodimers, human MutS and MutL homologs are heterodimers. The role of hemimethylated dGATC sites as a signal for strand discrimination is not conserved from E. coli to human. Human MMR is presumed to be nick-directed in vivo, and is thought to discriminate daughter and template strands using a strand-specific nick.
